Oxidoreductases: acting on the CH-OH group of donors (EC 1.1) in the metabolic network bigg_iAF1260 of Escherichia coli (strain K12)

- Hydroxypyruvate reductase (NADH) (HPYRRx): NADH + H(+) + 3-hydroxypyruvate => (R)-glycerate + NAD(+) [cytoplasm]. Genes: ghrA or ghrB. EC 1.1.1.81
- Glycerol dehydrogenase (GLYCDx): NAD(+) + glycerol => NADH + H(+) + dihydroxyacetone [cytoplasm]. Genes: gldA. EC 1.1.1.6
- Glycolate dehydrogenase (NAD) (GLYCLTDx): NADH + H(+) + glyoxylate => NAD(+) + glycolate [cytoplasm]. Genes: ghrA or ghrB. EC 1.1.1.79, 1.1.1.81
- Glycolate dehydrogenase (NADP) (GLYCLTDy): NADPH + H(+) + glyoxylate => NADP(+) + glycolate [cytoplasm]. Genes: ghrA or ghrB. EC 1.1.1.79
- Hydroxypyruvate reductase (NADPH) (HPYRRy): NADPH + H(+) + 3-hydroxypyruvate => (R)-glycerate + NADP(+) [cytoplasm]. Genes: ghrA or ghrB. EC 1.1.1.81, 1.1.1.79
- Phosphogluconate dehydrogenase (GND): NADP(+) + 6-phospho-D-gluconate => NADPH + CO2 + D-ribulose 5-phosphate [cytoplasm]. Genes: gnd. EC 1.1.1.44
- Histidinol dehydrogenase (HISTD): L-histidinol + 2 NAD(+) + H2O => L-histidine + 2 NADH + 3 H(+) [cytoplasm]. Genes: hisD. EC 1.1.1.23
- Tartronate semialdehyde reductase (TRSARr): (R)-glycerate + NAD(+) <=> NADH + H(+) + 2-hydroxy-3-oxopropanoate [cytoplasm]. Genes: garR or glxR. EC 1.1.1.60
- Homoserine dehydrogenase (NADPH) (HSDy): NADP(+) + L-homoserine <=> NADPH + H(+) + L-aspartate 4-semialdehyde [cytoplasm]. Genes: thrA or metL. EC 1.1.1.3
- 3-isopropylmalate dehydrogenase (IPMD): NAD(+) + (2R,3S)-3-isopropylmalate => NADH + (2S)-2-isopropyl-3-oxosuccinate + H(+) [cytoplasm]. Genes: leuB. EC 1.1.1.85
- L-serine dehydrogenase (LSERDHr): NADP(+) + L-serine <=> NADPH + H(+) + 2-aminomalonate semialdehyde [cytoplasm]. Genes: ydfG. EC 1.1.1.276
- 2-Oxo-4-methyl-3-carboxypentanoate decarboxylation (OMCDC): (2S)-2-isopropyl-3-oxosuccinate + H(+) => CO2 + 4-methyl-2-oxopentanoate [cytoplasm]. Genes: leuB. EC 1.1.1.85
- Erythronate 4-phosphate (4per) dehydrogenase (PERD): NADH + (R)-3-hydroxy-2-oxo-4-phosphooxybutanoate + H(+) <=> 4-phospho-D-erythronate + NAD(+) [cytoplasm]. Genes: pdxB. EC 1.1.1.290
- Phosphoglycerate dehydrogenase (PGCD): NAD(+) + (2R)-3-phosphoglycerate => NADH + H(+) + 3-phosphooxypyruvate [cytoplasm]. Genes: serA. EC 1.1.1.95
- L-threonine dehydrogenase (THRD): NAD(+) + L-threonine => (2S)-2-amino-3-oxobutanoate + NADH + H(+) [cytoplasm]. Genes: tdh. EC 1.1.1.103
- Shikimate dehydrogenase (SHK3Dr): NADP(+) + shikimate <=> NADPH + H(+) + 3-dehydroshikimate [cytoplasm]. Genes: aroE or ydiB. EC 1.1.1.25, 1.1.1.282
- Ureidoglycolate dehydrogenase (URDGLYCD): NAD(+) + (S)-ureidoglycolate => N-carbamoyl-2-oxoglycine + NADH + H(+) [cytoplasm]. Genes: allD. EC 1.1.1.350
- Galactitol-1-phosphate dehydrogenase (GLTPD): NADH + alpha-D-tagatopyranose 1-phosphate + H(+) <=> galactitol 1-phosphate + NAD(+) [cytoplasm]. Genes: gatD. EC 1.1.1.251
- Ketol-acid reductoisomerase (2-Acetolactate) (KARA2): (2R,3R)-2,3-dihydroxy-3-methylpentanoate + NADP(+) <=> NADPH + H(+) + (S)-2-ethyl-2-hydroxy-3-oxobutanoate [cytoplasm]. Genes: ilvC. EC 1.1.1.86
- Mannonate oxidoreductase (MANAO): NADH + beta-D-fructuronic acid <=> D-mannonate + NAD(+) [cytoplasm]. Genes: uxuB. EC 1.1.1.57
- Tagaturonate reductase (TAGURr): NADH + D-Tagaturonate <=> D-altronate + NAD(+) [cytoplasm]. Genes: uxaB. EC 1.1.1.58
- DTDP-4-dehydrorhamnose reductase (TDPDRR): dTDP-4-dehydro-beta-L-rhamnose + NADPH + H(+) => dTDP-beta-L-rhamnose + NADP(+) [cytoplasm]. Genes: rfbD. EC 1.1.1.133
- Formaldehyde dehydrogenase (FALDH2): NADH + H(+) + S-formylglutathione <=> NAD(+) + S-(hydroxymethyl)glutathione [cytoplasm]. Genes: frmA. EC 1.1.1.284, 1.1.1.1
- 3-oxoacyl-[acyl-carrier-protein] reductase (n-C10:0) (3OAR100): NADP(+) + (R)-3-Hydroxydecanoyl-[acyl-carrier protein] <=> NADPH + 3-Oxodecanoyl-[acyl-carrier protein] [cytoplasm]. Genes: fabG. EC 1.1.1.100
- 3-oxoacyl-[acyl-carrier-protein] reductase (n-C12:0) (3OAR120): NADP(+) + (R)-3-Hydroxydodecanoyl-[acyl-carrier protein] <=> NADPH + 3-Oxododecanoyl-[acyl-carrier protein] [cytoplasm]. Genes: fabG. EC 1.1.1.100
- 3-oxoacyl-[acyl-carrier-protein] reductase (n-C14:0) (3OAR140): NADP(+) + (3R)-3-Hydroxytetradecanoyl-[acyl-carrier protein] <=> NADPH + 3-Oxotetradecanoyl-[acyl-carrier protein] [cytoplasm]. Genes: fabG. EC 1.1.1.100
- 3-oxoacyl-[acyl-carrier-protein] reductase (n-C16:0) (3OAR160): NADP(+) + R-3-hydroxypalmitoyl-[acyl-carrier protein] <=> NADPH + 3-Oxohexadecanoyl-[acyl-carrier protein] [cytoplasm]. Genes: fabG. EC 1.1.1.100
- 3-oxoacyl-[acyl-carrier-protein] reductase (n-C18:0) (3OAR180): NADP(+) + (R)-3-Hydroxyoctadecanoyl-[acyl-carrier protein] <=> NADPH + 3-Oxooctadecanoyl-[acyl-carrier protein] [cytoplasm]. Genes: fabG. EC 1.1.1.100
- 3-oxoacyl-[acyl-carrier-protein] reductase (n-C4:0) (3OAR40): NADP(+) + (3R)-3-Hydroxyacyl-[acyl-carrier protein] <=> NADPH + acetoacetyl-[acp] [cytoplasm]. Genes: fabG. EC 1.1.1.100
- 3-oxoacyl-[acyl-carrier-protein] reductase (n-C6:0) (3OAR60): NADP(+) + (R)-3-Hydroxyhexanoyl-[acyl-carrier protein] <=> NADPH + 3-Oxohexanoyl-[acyl-carrier protein] [cytoplasm]. Genes: fabG. EC 1.1.1.100
- 3-oxoacyl-[acyl-carrier-protein] reductase (n-C8:0) (3OAR80): NADP(+) + (R)-3-Hydroxyoctanoyl-[acyl-carrier protein] <=> NADPH + 3-Oxooctanoyl-[acyl-carrier protein] [cytoplasm]. Genes: fabG. EC 1.1.1.100
- 1-deoxy-D-xylulose reductoisomerase (DXPRIi): NADPH + H(+) + 1-deoxy-D-xylulose 5-phosphate => NADP(+) + 2-C-methyl-D-erythritol 4-phosphate [cytoplasm]. Genes: dxr. EC 1.1.1.267
- L-galactonate oxidoreductase (GALCTLO): L-galactonate + NAD(+) => NADH + D-Tagaturonate [cytoplasm]. Genes: lgoD. EC 1.1.1.414
- Ketol-acid reductoisomerase (2,3-dihydroxy-3-methylbutanoate) (KARA1): (2S)-2-acetolactate + NADPH + H(+) <=> NADP(+) + (2R)-2,3-dihydroxy-3-methylbutanoate [cytoplasm]. Genes: ilvC. EC 1.1.1.86
- 3-hydroxyacyl-CoA dehydrogenase (3-oxohexanoyl-CoA) (HACD2i): (3S)-hydroxyhexanoyl-CoA + NAD(+) => 3-oxohexanoyl-CoA + NADH + H(+) [cytoplasm]. Genes: fadB or fadJ. EC 1.1.1.35
- 3-hydroxyacyl-CoA dehydrogenase (3-oxododecanoyl-CoA) (HACD5i): (3S)-3-hydroxydodecanoyl-CoA + NAD(+) => NADH + 3-oxododecanoyl-CoA + H(+) [cytoplasm]. Genes: fadB or fadJ. EC 1.1.1.35
- 3-hydroxyacyl-CoA dehydrogenase (3-oxotetradecanoyl-CoA) (HACD6i): (3S)-hydroxytetradecanoyl-CoA + NAD(+) => 3-oxotetradecanoyl-CoA + NADH + H(+) [cytoplasm]. Genes: fadB or fadJ. EC 1.1.1.35
- 3-hydroxyacyl-CoA dehydrogenase (3-oxooctadecanoyl-CoA) (HACD8i): (3S)-hydroxyoctadecanoyl-CoA + NAD(+) => 3-oxooctadecanoyl-CoA + NADH + H(+) [cytoplasm]. Genes: fadB or fadJ. EC 1.1.1.35
- IMP dehydrogenase (IMPD): IMP + NAD(+) + H2O => XMP + NADH + H(+) [cytoplasm]. Genes: guaB. EC 1.1.1.205
- UDP-glucuronate C-4'' decarboxylase (UDPGDC): UDP-alpha-D-glucuronate + NAD(+) => NADH + CO2 + UDP-beta-L-threo-pentopyranos-4-ulose [cytoplasm]. Genes: arnA. EC 1.1.1.305
- GDP-4-dehydro-6-deoxy-D-mannose epimerase (GDMANE): GDP-4-dehydro-alpha-D-rhamnose + 2 H(+) => GDP-4-dehydro-beta-L-fucose [cytoplasm]. Genes: fcl. EC 1.1.1.271
- 3-hydroxyacyl-CoA dehydrogenase (acetoacetyl-CoA) (HACD1i): (3S)-3-hydroxybutanoyl-CoA + NAD(+) => acetoacetyl-CoA + NADH + H(+) [cytoplasm]. Genes: fadB or fadJ. EC 1.1.1.35
- Isocitrate dehydrogenase (NADP) (ICDHyr): NADP(+) + isocitrate(3-) <=> 2-oxoglutarate + NADPH + CO2 [cytoplasm]. Genes: icd. EC 1.1.1.42
- Sorbitol-6-phosphate dehydrogenase (SBTPD): beta-D-fructose 6-phosphate + NADH + H(+) <=> D-sorbitol 6-phosphate + NAD(+) [cytoplasm]. Genes: srlD. EC 1.1.1.140
- 3-hydroxyacyl-CoA dehydrogenase (3-oxohexadecanoyl-CoA) (HACD7i): (3S)-hydroxyhexadecanoyl-CoA + NAD(+) => 3-oxohexadecanoyl-CoA + NADH + H(+) [cytoplasm]. Genes: fadB or fadJ. EC 1.1.1.35
- L-idonate 5-dehydrogenase (IDOND): NADH + 5-dehydro-D-gluconate <=> L-idonate + NAD(+) [cytoplasm]. Genes: idnD. EC 1.1.1.264
- L-indonate 5-dehydrogenase (NADP) (IDOND2): NADPH + 5-dehydro-D-gluconate => L-idonate + NADP(+) [cytoplasm]. Genes: idnD. EC 1.1.1.264
- 5-dehydro-D-gluconate reductase (5DGLCNR): D-gluconate + NADP(+) <=> NADPH + 5-dehydro-D-gluconate + H(+) [cytoplasm]. Genes: idnO. EC 1.1.1.69
- D-Lactaldehyde:NAD+ 1-oxidoreductase (LALDO2x): NADH + methylglyoxal => NAD(+) + (R)-lactaldehyde [cytoplasm]. Genes: gldA. EC 1.1.1.78, 1.1.1.79
- D-lactate dehydrogenase (LDH_D): NADH + H(+) + pyruvate <=> NAD(+) + (R)-lactate [cytoplasm]. Genes: dld or ldhA. EC 1.1.1.28
- D-lactate dehydrogenase (LDH_D2): ubiquinone-8 + (R)-lactate => ubiquinol-8 + pyruvate [cytoplasm]. Genes: dld. EC 1.1.2.4
- L-Lactate dehydrogenase (ubiquinone) (L_LACD2): ubiquinone-8 + (S)-lactate => ubiquinol-8 + pyruvate [cytoplasm]. Genes: lldD. EC 1.1.2.3
- L-Lactate dehydrogenase (menaquinone) (L_LACD3): MK-8 + (S)-lactate => Menaquinol 8 + pyruvate [cytoplasm]. Genes: lldD. EC 1.1.2.3
- Malic enzyme (NAD) (ME1): (S)-malate + NAD(+) => NADH + CO2 + pyruvate [cytoplasm]. Genes: maeA. EC 1.1.1.38
- Malate decarboxylating oxidoreductase (decarboxylating) (MALDDH): (R)-malate + NAD(+) => NADH + CO2 + pyruvate [cytoplasm]. Genes: dmlA. EC 1.1.1.83
- Malate dehydrogenase (MDH): NADH + H(+) + oxaloacetate <=> (S)-malate + NAD(+) [cytoplasm]. Genes: mdh. EC 1.1.1.37
- Malate dehydrogenase (ubiquinone 8 as acceptor) (MDH2): (S)-malate + ubiquinone-8 => ubiquinol-8 + oxaloacetate [cytoplasm]. Genes: mqo. EC 1.1.5.4
- Malic enzyme (NADP) (ME2): (S)-malate + NADP(+) => NADPH + CO2 + pyruvate [cytoplasm]. Genes: maeB. EC 1.1.1.40
- 2-dehydro-D-gluconate reductase (NADPH) (2DGLCNRy): 2-dehydro-D-gluconate + NADPH + H(+) => D-gluconate + NADP(+) [cytoplasm]. Genes: ghrB. EC 1.1.1.215
- 3-hydroxyacyl-CoA dehydrogenase (3-oxooctanoyl-CoA) (HACD3i): (3S)-hydroxyoctanoyl-CoA + NAD(+) => 3-oxooctanoyl-CoA + NADH + H(+) [cytoplasm]. Genes: fadB or fadJ. EC 1.1.1.35
- GDP-4-oxo-L-fucose reductase (GOFUCR): NADPH + H(+) + GDP-4-dehydro-beta-L-fucose => GDP-L-fucose + NADP(+) [cytoplasm]. Genes: fcl. EC 1.1.1.271
- UDP-N-acetyl-D-mannosamine oxidoreductase (UACMAMO): UDP-N-acetyl-alpha-D-mannosamine + 2 NAD(+) + H2O => UDP-N-acetyl-alpha-D-mannosaminouronate + 2 NADH + 3 H(+) [cytoplasm]. Genes: wecC. EC 1.1.1.336
- UDPglucose 6-dehydrogenase (UDPGD): UDP-alpha-D-glucose + 2 NAD(+) + H2O => UDP-alpha-D-glucuronate + 2 NADH + 3 H(+) [cytoplasm]. Genes: ugd. EC 1.1.1.22
- 3-hydroxyacyl-CoA dehydrogenase (3-oxodecanoyl-CoA) (HACD4i): (3S)-hydroxydecanoyl-CoA + NAD(+) => 3-oxodecanoyl-CoA + NADH + H(+) [cytoplasm]. Genes: fadB or fadJ. EC 1.1.1.35
- Mannitol-1-phosphate 5-dehydrogenase (M1PD): beta-D-fructose 6-phosphate + NADH + H(+) <=> D-mannitol 1-phosphate + NAD(+) [cytoplasm]. Genes: mtlD. EC 1.1.1.17
- Glucose 6-phosphate dehydrogenase (G6PDH2r): 6-phospho-D-glucono-1,5-lactone + NADPH + H(+) <=> D-glucose 6-phosphate + NADP(+) [cytoplasm]. Genes: zwf. EC 1.1.1.49
- Lacaldehyde reductase (R-propane-1,2-diol forming) (LCARR): NADH + (R)-lactaldehyde <=> (R)-Propane-1,2-diol + NAD(+) [cytoplasm]. EC 1.1.1.77
- Lacaldehyde reductase (S-propane-1,2-diol forming) (LCARS): NADH + (S)-lactaldehyde <=> (S)-propane-1,2-diol + NAD(+) [cytoplasm]. Genes: fucO. EC 1.1.1.77
- 5-amino-6-(5-phosphoribosylamino)uracil reductase (APRAUR): 5-amino-6-(5-phospho-D-ribosylamino)uracil + NADPH + H(+) => 5-amino-6-(5-phospho-D-ribitylamino)uracil + NADP(+) [cytoplasm]. Genes: ribD. EC 1.1.1.193
- L-allo-threonine dehydrogenase (ATHRDHr): (2S)-2-amino-3-oxobutanoate + NADPH <=> L-allo-threonine + NADP(+) [cytoplasm]. Genes: ydfG. EC 1.1.1.381
- Glycerol-3-phosphate dehydrogenase (ubiquinone-8) (G3PD5): ubiquinone-8 + sn-glycerol 3-phosphate => ubiquinol-8 + dihydroxyacetone phosphate [cytoplasm]. Genes: (glpA and glpB and glpC) or glpD. EC 1.1.5.3
- 3-oxoacyl-[acyl-carrier-protein] reductase (n-C12:1) (3OAR121): NADPH + 3-oxo-cis-dodec-5-enoyl-[acyl-carrier protein] => NADP(+) + (R)-3-hydroxy-cis-dodec-5-enoyl-[acyl-carrier protein] [cytoplasm]. Genes: fabG. EC 1.1.1.100
- 3-oxoacyl-[acyl-carrier-protein] reductase (n-C14:1) (3OAR141): NADPH + 3-oxo-cis-myristol-7-eoyl-[acyl-carrier protein] => NADP(+) + (R)-3-hydroxy-cis-myristol-7-eoyl-[acyl-carrier protein] [cytoplasm]. Genes: fabG. EC 1.1.1.100
- 3-oxoacyl-[acyl-carrier-protein] reductase (n-C16:1) (3OAR161): NADPH + 3-oxo-cis-palm-9-eoyl-[acyl-carrier protein] => NADP(+) + (R)-3-hydroxy-cis-palm-9-eoyl-[acyl-carrier protein] [cytoplasm]. Genes: fabG. EC 1.1.1.100
- 3-oxoacyl-[acyl-carrier-protein] reductase (n-C18:1) (3OAR181): NADPH + 3-oxo-cis-vacc-11-enoyl-[acyl-carrier protein] => NADP(+) + (R)-3-hydroxy-cis-vacc-11-enoyl-[acyl-carrier protein] [cytoplasm]. Genes: fabG. EC 1.1.1.100
- Alcohol dehydrogenase (glycerol) (ALCD19): NADH + D-glyceraldehyde + H(+) <=> NAD(+) + glycerol [cytoplasm]. Genes: frmA. EC 1.1.1.1
- Alcohol dehydrogenase (ethanol) (ALCD2x): ethanol + NAD(+) <=> NADH + H(+) + acetaldehyde [cytoplasm]. Genes: adhE or adhP or frmA. EC 1.1.1.1, 1.1.1.284
- Aldose reductase (methylglyoxal) (ALR2): NADPH + H(+) + methylglyoxal => NADP(+) + hydroxyacetone [cytoplasm]. Genes: dkgA or dkgB or gpr or yeaE. EC 1.1.1.2, 1.1.1.21, 1.1.1.n11
- L-2-amino-3-oxobutanoate decarboxylation (spontaneous) (AOBUTDs): (2S)-2-amino-3-oxobutanoate + H(+) => aminoacetone + CO2 [cytoplasm]. Genes: s0001. EC 1.1.1.381
- 2,5-diketo-D-gluconate reductase (DKGLCNR1): NADPH + 2,5-didehydro-D-gluconate => 2-Dehydro-L-gulonate + NADP(+) [cytoplasm]. Genes: dkgA or dkgB. EC 1.1.1.274
- 2,5-diketo-D-gluconate reductase (NADPH) (DKGLCNR2y): NADPH + H(+) + 2,5-didehydro-D-gluconate => NADP(+) + 5-dehydro-D-gluconate [cytoplasm]. Genes: ghrB. EC 1.1.1.215
- 2,3 dioxo-L-gulonate reductase (DOGULNR): 2,3-dioxo-L-gulonate + NADH + H(+) => NAD(+) + 3-dehydro-L-gulonate [cytoplasm]. Genes: yiaK. EC 1.1.1.130
- 2-dehydropantoate 2-reductase (DPR): NADPH + H(+) + 2-dehydropantoate => NADP(+) + (R)-pantoate [cytoplasm]. Genes: ilvC or panE. EC 1.1.1.169, 1.1.1.86
- Glycerol-3-phosphate dehydrogenase (NADP) (G3PD2): NADP(+) + sn-glycerol 3-phosphate <=> NADPH + H(+) + dihydroxyacetone phosphate [cytoplasm]. Genes: gpsA. EC 1.1.1.94
- Glycerol-3-phosphate dehydrogenase (demethylmenaquinone-8) (G3PD7): sn-glycerol 3-phosphate + 2-demethylmenaquinone-8 => 2-demethylmenaquinol-8 + dihydroxyacetone phosphate [cytoplasm]. Genes: glpA and glpB and glpC. EC 1.1.5.3
